Phytohormone action > signalling peptides > CRP (cysteine-rich-peptide) category > RALF/RALFL-peptide activity > RALF/RALFL-precursor polypeptide
Saccharum spontaneum, MapMan bin assignment (PLAZA 5.0)

Identifier: 11.10.2.4.1
Parent bin: Phytohormone action > signalling peptides > CRP (cysteine-rich-peptide) category > RALF/RALFL-peptide activity

Genes assigned to this bin (30):
Sspon.02G0001260-3D Sspon.03G0014370-3C Sspon.03G0021170-1A Sspon.02G0021860-2D Sspon.01G0009510-2D Sspon.03G0021170-3D Sspon.03G0023510-1A Sspon.02G0028180-2C Sspon.03G0021170-2B Sspon.03G0014370-1A Sspon.03G0027410-2D Sspon.03G0023510-2D Sspon.02G0028180-3D Sspon.03G0027410-1B Sspon.03G0014370-2B Sspon.01G0009510-1P Sspon.03G0027400-1B Sspon.01G0009610-1A Sspon.02G0020330-1A Sspon.03G0035100-1B Sspon.06G0019110-1A Sspon.02G0001260-2C Sspon.03G0043080-1C Sspon.01G0009510-1A Sspon.03G0021160-1A
Sspon.02G0021860-1A Sspon.02G0001260-1A Sspon.03G0027400-2C Sspon.02G0028180-1A Sspon.02G0020330-2B
